L-asparagine biosynthesis in Soehngenia longivitae

Class: Amino-acid biosynthesis. Proteins placed by automatic annotation (unreviewed entries).

Sub-pathway: L-asparagine from L-aspartate (ammonia route)
Step 1 of 1: aspartate--ammonia ligase (EC 6.3.1.1). Genes: asnA (E4100_07830, A0A4Z0D420)
  L-aspartate + NH4(+) + ATP = L-asparagine + AMP + diphosphate + H(+) [RHEA:11372]
